Heparin biosynthesis in Scopus umbretta

Class: Glycan metabolism. Proteins placed by automatic annotation (unreviewed entries).

Member: heparosan-N-sulfate-glucuronate 5-epimerase (EC 5.1.3.17). Genes: Glce (SCOUMB_R05536, A0A7L4HLD9)
  [heparosan-N-sulfate](n) = [heparan-N-sulfate](n) [RHEA:20197]
Member: [heparan sulfate]-glucosamine N-sulfotransferase (EC 2.8.2.8). Genes: Ndst1 (SCOUMB_R11266, A0A7L4HKP7)
  alpha-D-glucosaminyl-[heparan sulfate](n) + 3'-phosphoadenylyl sulfate = N-sulfo-alpha-D-glucosaminyl-[heparan sulfate](n) + adenosine 3',5'-bisphosphate + 2 H(+) [RHEA:21980]
Other members. Genes: Ndst2 (SCOUMB_R02704, A0A7L4HSX4)
